Ribosome 30S subunit in Yersinia enterocolitica sub enterocolitica 8081

Genome GCF_000009345.1 (Gammaproteobacteria); 20 of 21 orthologous groups present.

- RpsA, Ribosomal protein S1 (COG0539): YE_RS07755 (WP_004391091.1, 557 aa)
- RpsB, Ribosomal protein S2 (COG0052): YE_RS16465 (WP_005164055.1, 241 aa)
- RpsC, Ribosomal protein S3 (COG0092): YE_RS19645 (WP_002221644.1, 232 aa)
- RpsD, Ribosomal protein S4 or related protein (COG0522): YE_RS19555 (WP_002218949.1, 206 aa)
- RpsE, Ribosomal protein S5 (COG0098): YE_RS19590 (WP_004391412.1, 167 aa)
- RpsF, Ribosomal protein S6 (COG0360): YE_RS02045 (WP_002210153.1, 130 aa)
- RpsG, Ribosomal protein S7 (COG0049): YE_RS19705 (WP_002212324.1, 156 aa)
- RpsH, Ribosomal protein S8 (COG0096): YE_RS19605 (WP_005174622.1, 130 aa)
- RpsI, Ribosomal protein S9 (COG0103): YE_RS18765 (WP_005162424.1, 130 aa)
- RpsJ, Ribosomal protein S10 (COG0051): YE_RS19680 (WP_001181005.1, 103 aa)
- RpsK, Ribosomal protein S11 (COG0100): YE_RS19560 (WP_004709234.1, 129 aa)
- RpsL, Ribosomal protein S12 (COG0048): YE_RS19710 (WP_002212323.1, 124 aa)
- RpsM, Ribosomal protein S13 (COG0099): YE_RS19565 (WP_004702348.1, 118 aa)
- RpsN, Ribosomal protein S14 (COG0199): YE_RS19610 (WP_004391418.1, 101 aa)
- RpsO, Ribosomal protein S15P/S13E (COG0184): YE_RS02280 (WP_005156269.1, 89 aa)
- RpsP, Ribosomal protein S16 (COG0228): YE_RS04260 (WP_005166006.1, 82 aa)
- RpsQ, Ribosomal protein S17 (COG0186): YE_RS19630 (WP_002228135.1, 84 aa)
- RpsR, Ribosomal protein S18 (COG0238): YE0394 (WP_002210155.1, 75 aa)
- RpsS, Ribosomal protein S19 (COG0185): YE_RS19655 (WP_002213430.1, 92 aa)
- RpsT, Ribosomal protein S20 (COG0268): YE_RS03125 (WP_005157027.1, 87 aa)
Not found in this genome: RpsU (COG0828)
